Pathway: D-Amino acid metabolism - Mariprofundus aestuarium
KEGG pathway maes00470
Organism: Mariprofundus aestuarium (Prokaryotes > Bacteria > other Pseudomonadota > Mariprofundus)
Derived from the reference map by orthology, which does not show that the pathway is active here.
Class: Metabolism > Metabolism of other amino acids

[Reactions]
  D-Ornithine <=> 5-Amino-2-oxopentanoic acid. D-Ornithine + 2-Oxo acid <=> 5-Amino-2-oxopentanoic acid + D-Amino acid (R02459, EC 2.6.1.21). Catalysed by D-alanine transaminase: Ga0123461_1478.
  D-Arginine <=> 5-Guanidino-2-oxopentanoate. D-Arginine + 2-Oxo acid <=> 5-Guanidino-2-oxopentanoate + D-Amino acid (R02924, EC 2.6.1.21). Catalysed by D-alanine transaminase: Ga0123461_1478.
  L-Alanine <=> D-Alanine (R00401, EC 5.1.1.1). Catalysed by alanine racemase: Ga0123461_1892.
  D-Alanine <=> Pyruvate. D-Alanine + 2-Oxoglutarate <=> Pyruvate + D-Glutamate (R01148, EC 2.6.1.21). Catalysed by D-alanine transaminase: Ga0123461_1478.
  D-Alanine => D-Alanyl-D-alanine. ATP + 2 D-Alanine <=> ADP + Orthophosphate + D-Alanyl-D-alanine (R01150, EC 6.3.2.4). Catalysed by D-alanine-D-alanine ligase: Ga0123461_0422.
  D-Alanine <=> Pyruvate. D-Amino acid + Pyruvate <=> 2-Oxo acid + D-Alanine (R01344, EC 2.6.1.21). Catalysed by D-alanine transaminase: Ga0123461_1478.
  D-Glutamate => UDP-N-acetylmuramoyl-L-alanyl-D-glutamate. ATP + UDP-N-acetylmuramoyl-L-alanine + D-Glutamate <=> ADP + Orthophosphate + UDP-N-acetylmuramoyl-L-alanyl-D-glutamate (R02783, EC 6.3.2.9). Catalysed by UDP-N-acetylmuramoylalanine--D-glutamate ligase: Ga0123461_0417.
  L-Glutamate <=> D-Glutamate (R00260, EC 5.1.1.3). Catalysed by glutamate racemase: Ga0123461_1593.
  D-Phenylalanine <=> Phenylpyruvate. D-Phenylalanine + 2-Oxoglutarate <=> Phenylpyruvate + D-Glutamate (R01582, EC 2.6.1.21). Catalysed by D-alanine transaminase: Ga0123461_1478.
  LL-2,6-Diaminoheptanedioate <=> meso-2,6-Diaminoheptanedioate (R02735, EC 5.1.1.7). Catalysed by diaminopimelate epimerase: Ga0123461_0542.
  D-Lysine => 6-Amino-2-oxohexanoate. D-Lysine + 2-Oxo acid <=> 6-Amino-2-oxohexanoate + D-Amino acid (R02851, EC 2.6.1.21). Catalysed by D-alanine transaminase: Ga0123461_1478.
